Hexose metabolism in Komagataeibacter xylinus

Class: Carbohydrate metabolism. Proteins placed by automatic annotation (unreviewed entries).

Member: aldose 1-epimerase (EC 5.1.3.3). Genes: CFR75_08130 (A0A318PJJ2)
  alpha-D-glucose = beta-D-glucose [RHEA:10264]
